Meiosis - yeast - Kwoniella shivajii
KEGG pathway ksh04113
Organism: Kwoniella shivajii (Eukaryotes > Fungi > Basidiomycetes > Tremellomycetes)
Genes are placed on KEGG's reference pathway by orthology. The organism may not use every step.
Class: Cellular Processes > Cell growth and death

[Interactions and regulation (reference wiring, genes placed by orthology)]
  D-Glucose is linked to IL334_003322/IL334_003671 (relation type not given).
  IL334_003322/IL334_003671 activates IL334_006986.
  IL334_001574/IL334_003353 activates IL334_006986.
  IL334_004407 binds IL334_004303.
  The complex of IL334_002605 + IL334_001546 inhibits the complex of IL334_005359 group (IL334_005359, IL334_005798, IL334_003383, IL334_007149, IL334_002496, IL334_005194, IL334_000872, IL334_006021, IL334_000200) + IL334_007366.
  IL334_005631/IL334_006975 inhibits IL334_002470 by phosphorylation.
  IL334_003868 inhibits the complex of IL334_004744 + IL334_004146 + IL334_007071 + IL334_007502 and IL334_000117.
  IL334_000117 indirectly activates IL334_002470.
  IL334_003868 inhibits the complex of IL334_004744 + IL334_004146 + IL334_007071 + IL334_007502.
  IL334_003476/IL334_007388 inhibits IL334_002913 by phosphorylation.
  IL334_002470 activates IL334_001617 by phosphorylation.
  IL334_001617 binds IL334_005370 group (IL334_005370, IL334_000650, IL334_007011, IL334_003367).
  IL334_005370 group binds IL334_004399 group (IL334_004399, IL334_006265, IL334_007900, IL334_005680, IL334_003036, IL334_004306).
  The complex of IL334_002587 + IL334_001276/IL334_005378 indirectly activates IL334_007071.
  IL334_006498 binds IL334_004399 group.
  The complex of IL334_007667 + IL334_004970 activates IL334_004399 group by phosphorylation.

[Genes]
  IL334_005860 (87957990): (RefSeq) uncharacterized protein [K07203; EC 2.7.11.1]
  IL334_002470 (87954601): (RefSeq) cyclin-dependent kinase 1 [K04563; EC 2.7.11.22]
  IL334_003739 (87955870): (RefSeq) uncharacterized protein [K08139]
  IL334_004199 (87956330): (RefSeq) uncharacterized protein [K08139]
  IL334_006311 (87958441): (RefSeq) uncharacterized protein [K08139]
  IL334_002135 (87954266): (RefSeq) uncharacterized protein [K12761; EC 2.7.11.1]
  IL334_003322 (87955453): (RefSeq) uncharacterized protein [K04630]
  IL334_003671 (87955802): (RefSeq) guanine nucleotide-binding protein subunit alpha [K04630]
  IL334_001574 (87953705): (RefSeq) uncharacterized protein [K07827]
  IL334_003353 (87955484): (RefSeq) Ras-like protein [K07827]
  IL334_006986 (87959116): (RefSeq) uncharacterized protein [K01768; EC 4.6.1.1]
  IL334_003476 (87955607): (RefSeq) uncharacterized protein [K04345; EC 2.7.11.11]
  IL334_007388 (87959518): (RefSeq) uncharacterized protein [K04345; EC 2.7.11.11]
  IL334_001260 (87953391): (RefSeq) uncharacterized protein [K12765; EC 2.7.11.1]
  IL334_001617 (87953748): (RefSeq) uncharacterized protein [K02213]
  IL334_005370 (87957501): (RefSeq) uncharacterized protein [K02603]
  IL334_000650 (87952781): (RefSeq) uncharacterized protein [K02604]
  IL334_007011 (87959141): (RefSeq) uncharacterized protein [K02606]
  IL334_003367 (87955498): (RefSeq) uncharacterized protein [K02607]
  IL334_005680 (87957810): (RefSeq) uncharacterized protein [K02540; EC 5.6.2.3]
  IL334_003036 (87955167): (RefSeq) uncharacterized protein [K02541; EC 5.6.2.3]
  IL334_007900 (87960030): (RefSeq) uncharacterized protein [K02212; EC 5.6.2.3]
  IL334_004399 (87956530): (RefSeq) uncharacterized protein [K02209; EC 5.6.2.3]
  IL334_004306 (87956437): (RefSeq) uncharacterized protein [K02542; EC 5.6.2.3]
  IL334_006265 (87958395): (RefSeq) DNA replication licensing factor MCM7 [K02210; EC 5.6.2.3]
  IL334_006498 (87958628): (RefSeq) uncharacterized protein [K06628]
  IL334_007667 (87959797): (RefSeq) uncharacterized protein [K02214; EC 2.7.11.1]
  IL334_004970 (87957101): (RefSeq) uncharacterized protein [K02309]
  IL334_002913 (87955044): (RefSeq) uncharacterized protein [K12767; EC 2.7.11.36]
  IL334_003067 (87955198): (RefSeq) uncharacterized protein [K10878]
  IL334_007918 (87960048): (RefSeq) meiotic recombinase Dmc1 [K10872]
  IL334_000117 (87952248): (RefSeq) uncharacterized protein [K06639; EC 3.1.3.16, 3.1.3.48]
  IL334_004003 (87956134): (RefSeq) uncharacterized protein [K06269; EC 3.1.3.16]
  IL334_004021 (87956152): (RefSeq) serine/threonine-protein phosphatase PP1 [K06269; EC 3.1.3.16]
  IL334_005631 (87957761): (RefSeq) uncharacterized protein [K03114; EC 2.7.11.1]
  IL334_006975 (87959105): (RefSeq) uncharacterized protein [K03114; EC 2.7.11.1]
  IL334_004407 (87956538): (RefSeq) uncharacterized protein [K02830; EC 3.1.11.2]
  IL334_004303 (87956434): (RefSeq) uncharacterized protein [K06662]
  IL334_000404 (87952535): (RefSeq) uncharacterized protein [K02831; EC 2.7.11.-]
  IL334_006736 (87958866): (RefSeq) uncharacterized protein [K02216; EC 2.7.11.1]
  IL334_003868 (87955999): (RefSeq) uncharacterized protein [K02365; EC 3.4.22.49]
  IL334_004146 (87956277): (RefSeq) uncharacterized protein [K06636]
  IL334_004744 (87956875): (RefSeq) uncharacterized protein [K06669]
  IL334_007071 (87959201): (RefSeq) uncharacterized protein [K12780]
  IL334_007502 (87959632): (RefSeq) uncharacterized protein [K06671]
  IL334_002605 (87954736): (RefSeq) uncharacterized protein [K02537]
  IL334_001546 (87953677): (RefSeq) uncharacterized protein [K06679]
  IL334_005359 (87957490): (RefSeq) uncharacterized protein [K03348]
  IL334_005798 (87957928): (RefSeq) uncharacterized protein [K03349]
  IL334_003383 (87955514): (RefSeq) uncharacterized protein [K03350]
  IL334_007149 (87959279): (RefSeq) uncharacterized protein [K03351]
  IL334_002496 (87954627): (RefSeq) uncharacterized protein [K03352]
  IL334_005194 (87957325): (RefSeq) uncharacterized protein [K03353]
  IL334_000872 (87953003): (RefSeq) uncharacterized protein [K03355]
  IL334_006021 (87958151): (RefSeq) uncharacterized protein [K03357]
  IL334_000200 (87952331): (RefSeq) uncharacterized protein [K03358]
  IL334_007366 (87959496): (RefSeq) uncharacterized protein [K03363]
  IL334_006965 (87959095): (RefSeq) uncharacterized protein [K02178; EC 2.7.11.1]
  IL334_002587 (87954718): (RefSeq) uncharacterized protein [K11584]
  IL334_005378 (87957509): (RefSeq) serine/threonine-protein phosphatase PP2A catalytic subunit [K04382; EC 3.1.3.16]
  IL334_001276 (87953407): (RefSeq) uncharacterized protein [K03456]
